# Lysine degradation - Octadecabacter arcticus
KEGG pathway oar00310
Organism: Octadecabacter arcticus (Prokaryotes > Bacteria > Alphaproteobacteria > Octadecabacter)
Derived from the reference map by orthology, which does not show that the pathway is active here.
Class: Metabolism > Amino acid metabolism

Reactions
- 5-Oxopentanoate <=> Glutarate. 5-Oxopentanoate + NAD+ + H2O <=> Glutarate + NADH + H+ (R02401, EC 1.2.1.20). Catalysed by succinate-semialdehyde dehydrogenase / glutarate-semialdehyde dehydrogenase: gabD1 (OA238_c14620), gabD2 (OA238_c18330), gabD3 (OA238_c35120), gabD4 (OA238_c42770).
- (S)-2-Hydroxyglutarate => 2-Oxoglutarate. (S)-2-Hydroxyglutarate + Quinone <=> 2-Oxoglutarate + Hydroquinone (R12217, EC 1.1.5.13). Catalysed by (S)-2-hydroxyglutarate dehydrogenase: OA238_c26920.
- Glutaryl-CoA => Crotonoyl-CoA. Glutaryl-CoA + Electron-transferring flavoprotein <=> Crotonoyl-CoA + Reduced electron-transferring flavoprotein + CO2 (R02488, EC 1.3.8.6). Catalysed by glutaryl-CoA dehydrogenase: OA238_c25970, OA238_c28100.
- Crotonoyl-CoA => (S)-3-Hydroxybutanoyl-CoA. (S)-3-Hydroxybutanoyl-CoA <=> Crotonoyl-CoA + H2O (R03026, EC 4.2.1.17). Catalysed by 3-hydroxyacyl-CoA dehydrogenase / enoyl-CoA hydratase / 3-hydroxybutyryl-CoA epimerase: fadJ (OA238_c33070).
- (S)-3-Hydroxybutanoyl-CoA <=> Acetoacetyl-CoA. (S)-3-Hydroxybutanoyl-CoA + NAD+ <=> Acetoacetyl-CoA + NADH + H+ (R01975, EC 1.1.1.35). Catalysed by 3-hydroxyacyl-CoA dehydrogenase / enoyl-CoA hydratase / 3-hydroxybutyryl-CoA epimerase: fadJ.
- Acetoacetyl-CoA => Acetyl-CoA. 2 Acetyl-CoA <=> CoA + Acetoacetyl-CoA (R00238, EC 2.3.1.9). Catalysed by acetyl-CoA C-acetyltransferase: OA238_160p1440, phaA1 (OA238_c00230), fadA (OA238_c33060), phaA2 (OA238_c37860), thlA (OA238_c40960), OA238_c42670.
- [Dihydrolipoyllysine-residue succinyltransferase] S-glutaryldihydrolipoyllysine => Glutaryl-CoA. Glutaryl-CoA + Enzyme N6-(dihydrolipoyl)lysine <=> CoA + [Dihydrolipoyllysine-residue succinyltransferase] S-glutaryldihydrolipoyllysine (R02571, EC 2.3.1.61). Catalysed by 2-oxoglutarate dehydrogenase E2 component (dihydrolipoamide succinyltransferase): sucB (OA238_c04170).
- Enzyme N6-(dihydrolipoyl)lysine => Enzyme N6-(lipoyl)lysine. Enzyme N6-(dihydrolipoyl)lysine + NAD+ <=> Enzyme N6-(lipoyl)lysine + NADH + H+ (R07618, EC 1.8.1.4). Catalysed by dihydrolipoyl dehydrogenase: lpdA1 (OA238_c04150), lpdA2 (OA238_c11670), lpdA4 (OA238_c43210).
- (S)-5-Amino-3-oxohexanoic acid => Acetoacetate + L-3-Aminobutyryl-CoA. (S)-5-Amino-3-oxohexanoic acid + Acetyl-CoA <=> L-3-Aminobutyryl-CoA + Acetoacetate (R10564, EC 2.3.1.247). Catalysed by 3-keto-5-aminohexanoate cleavage enzyme: OA238_160p0810, OA238_160p0980.
- L-Lysine => N6-(L-1,3-Dicarboxypropyl)-L-lysine. N6-(L-1,3-Dicarboxypropyl)-L-lysine + NAD+ + H2O <=> L-Lysine + 2-Oxoglutarate + NADH + H+ (R00715, EC 1.5.1.7). Catalysed by saccharopine dehydrogenase (NAD+, L-lysine forming): OA238_c40540.
- D-Lysine <=> 6-Amino-2-oxohexanoate. D-Lysine + 2-Oxo acid <=> 6-Amino-2-oxohexanoate + D-Amino acid (R02851, EC 2.6.1.21). Catalysed by D-alanine transaminase: dat (OA238_c37170).
- 4-Trimethylammoniobutanal => 4-Trimethylammoniobutanoate. 4-Trimethylammoniobutanal + NAD+ + H2O <=> 4-Trimethylammoniobutanoate + NADH + H+ (R03283, EC 1.2.1.3). Catalysed by aldehyde dehydrogenase (NAD+): OA238_c31390, OA238_c34210, OA238_c35010, OA238_c44970, OA238_c47800.
- 4-Trimethylammoniobutanoate => Carnitine. 4-Trimethylammoniobutanoate + 2-Oxoglutarate + Oxygen <=> Carnitine + Succinate + CO2 (R02397, EC 1.14.11.1). Catalysed by gamma-butyrobetaine dioxygenase: OA238_c21470.
